# Galactose metabolism - Cellulomonas flavigena
KEGG pathway cfl00052
Organism: Cellulomonas flavigena (Prokaryotes > Bacteria > Actinomycetota > Cellulomonas)
Genes are placed on KEGG's reference pathway by orthology. The organism may not use every step.
Class: Metabolism > Carbohydrate metabolism

## Galactose degradation, Leloir pathway, galactose => alpha-D-glucose-1P (module M00632, complete in this genome)
Step 1: D-Galactose <=> alpha-D-Galactose (R10619, EC 5.1.3.3). Catalysed by aldose 1-epimerase: Cfla_0149, Cfla_1225.
Step 2: alpha-D-Galactose => alpha-D-Galactose 1-phosphate. ATP + alpha-D-Galactose <=> ADP + alpha-D-Galactose 1-phosphate (R01092, EC 2.7.1.6). Catalysed by galactokinase: Cfla_2490.
Step 3: alpha-D-Galactose 1-phosphate + UDP-glucose <=> UDP-alpha-D-galactose + D-Glucose 1-phosphate. UDP-glucose + alpha-D-Galactose 1-phosphate <=> D-Glucose 1-phosphate + UDP-alpha-D-galactose (R00955, EC 2.7.7.12). Catalysed by UDPglucose--hexose-1-phosphate uridylyltransferase: Cfla_2489.
Step 4: UDP-alpha-D-galactose <=> UDP-glucose. UDP-glucose <=> UDP-alpha-D-galactose (R00291, EC 5.1.3.2). Catalysed by UDP-glucose 4-epimerase: Cfla_2895, Cfla_3599.

## Further reactions
* D-Tagatose 6-phosphate <=> D-Tagatose 1,6-bisphosphate. D-Tagatose 6-phosphate + ATP <=> D-Tagatose 1,6-bisphosphate + ADP (R03236, EC 2.7.1.11). Catalysed by ATP-dependent phosphofructokinase / diphosphate-dependent phosphofructokinase: Cfla_1961, Cfla_3475.
* D-Galactose <=> D-Tagatose (R13545, EC 5.3.1.4). Catalysed by L-arabinose isomerase: Cfla_2753.
* alpha-D-Glucose <=> alpha-D-Glucose 6-phosphate. ATP + alpha-D-Glucose <=> ADP + alpha-D-Glucose 6-phosphate (R01786, EC 2.7.1.2). Catalysed by glucokinase: Cfla_2069.
* Galactan => D-Galactose. Galactan + H2O <=> D-Galactose + Galactan (R01105, EC 3.2.1.23). Catalysed by beta-galactosidase: Cfla_2995, Cfla_3022.
* alpha-D-Galactosyl-(1->3)-1D-myo-inositol <=> D-Galactose + myo-Inositol. alpha-D-Galactosyl-(1->3)-1D-myo-inositol + H2O <=> myo-Inositol + D-Galactose (R01194, EC 3.2.1.22). Catalysed by alpha-galactosidase: Cfla_0456, Cfla_1094, Cfla_2742.
* Raffinose => Sucrose. Raffinose + H2O <=> D-Galactose + Sucrose (R01103, EC 3.2.1.22). Catalysed by alpha-galactosidase: Cfla_0456, Cfla_1094, Cfla_2742.
* Sucrose => D-Glucose + D-Fructose. Sucrose + H2O <=> D-Fructose + D-Glucose (R00801, EC 3.2.1.10, 3.2.1.20, 3.2.1.26). Catalysed by oligo-1,6-glucosidase: Cfla_1154; alpha-glucosidase: Cfla_2176; beta-fructofuranosidase: Cfla_3170.
* Raffinose => Melibiose. Raffinose + H2O <=> Melibiose + D-Fructose (R02410, EC 3.2.1.26). Catalysed by beta-fructofuranosidase: Cfla_3170.
* Melibiose => D-Galactose + D-Glucose. Melibiose + H2O <=> D-Galactose + D-Glucose (R01101, EC 3.2.1.22). Catalysed by alpha-galactosidase: Cfla_0456, Cfla_1094, Cfla_2742.
* Stachyose => D-Galactose + Raffinose. Stachyose + H2O <=> Raffinose + D-Galactose (R03634, EC 3.2.1.22). Catalysed by alpha-galactosidase: Cfla_0456, Cfla_1094, Cfla_2742.
* Stachyose => D-Gal alpha 1->6D-Gal alpha 1->6D-Glucose. Stachyose + H2O <=> D-Gal alpha 1->6D-Gal alpha 1->6D-Glucose + D-Fructose (R03635, EC 3.2.1.26). Catalysed by beta-fructofuranosidase: Cfla_3170.
* D-Gal alpha 1->6D-Gal alpha 1->6D-Glucose => Melibiose + D-Galactose. D-Gal alpha 1->6D-Gal alpha 1->6D-Glucose + H2O <=> D-Galactose + Melibiose (R05549, EC 3.2.1.22). Catalysed by alpha-galactosidase: Cfla_0456, Cfla_1094, Cfla_2742.
* D-Glucose 1-phosphate <=> UDP-glucose. UTP + D-Glucose 1-phosphate <=> Diphosphate + UDP-glucose (R00289, EC 2.7.7.9). Catalysed by UTP--glucose-1-phosphate uridylyltransferase: Cfla_0840.
* D-Glucose 1-phosphate <=> alpha-D-Glucose 6-phosphate (R00959, EC 5.4.2.2). Catalysed by phosphoglucomutase: Cfla_3191.
* 3-beta-D-Galactosyl-sn-glycerol <=> Glycerol + D-Galactose. 3-beta-D-Galactosyl-sn-glycerol + H2O <=> D-Galactose + Glycerol (R01104, EC 3.2.1.22). Catalysed by alpha-galactosidase: Cfla_0456, Cfla_1094, Cfla_2742.
* Epimelibiose <=> D-Mannose + D-Galactose. Epimelibiose + H2O <=> D-Mannose + D-Galactose (R01329, EC 3.2.1.22). Catalysed by alpha-galactosidase: Cfla_0456, Cfla_1094, Cfla_2742.
* Melibiitol <=> D-Sorbitol + D-Galactose. Melibiitol + H2O <=> D-Sorbitol + D-Galactose (R02926, EC 3.2.1.22). Catalysed by alpha-galactosidase: Cfla_0456, Cfla_1094, Cfla_2742.

## Modules complete in this genome
* Galactose degradation, Leloir pathway, galactose => alpha-D-glucose-1P (M00632)
* UDP-Gal biosynthesis, Gal => UDP-Gal (M00554)
